SLC15A4:TASL-dependent IRF5 activation

Organism: Mus musculus
Source: Reactome R-MMU-9860276; GO: regulation of toll-like receptor signaling pathway (GO:0034121)

Inferred computationally, by protein orthology, from the curated human pathway; names of forms and residue numbers follow that pathway's proteins.

Parent pathway: Toll Like Receptor 7/8 (TLR7/8) Cascade; Toll Like Receptor 9 (TLR9) Cascade

Evidence (PubMed): 32433612, 37709742, 37863876, 33560415, 31092820, 37863913, 37527038

Steps in order:

Reaction 1: SLC15A4 binds TASL
Inputs: SLC15A4:SLC15A4 [endolysosome membrane] + 2 TASL [cytosol]
Outputs: 2 SLC15A4:TASL [endolysosome membrane]
Where:
  SLC15A4:SLC15A4 = complex of 2 Slc15a4
  SLC15A4:TASL = complex of Slc15a4, TASL
Evidence (PubMed): 32433612, 37709742, 37863876, 37863913, 37527038
Leads to: step 2

Reaction 2: TASL is phosphorylated
Inputs: SLC15A4:TASL [endolysosome membrane] + ATP [cytosol]
Outputs: SLC15A4:p-S294-TASL [endolysosome membrane] + ADP [cytosol]
Where:
  SLC15A4:p-S294-TASL = complex of Slc15a4, phospho-Tasl
  phospho-Tasl: with O-phospho-L-serine at 294
Evidence (PubMed): 32433612, 37863876, 37863913, 37527038
Leads to: step 3

Reaction 3: TASL recruits IRF5
Inputs: SLC15A4:p-S294-TASL [endolysosome membrane] + IRF5 [cytosol]
Outputs: SLC15A4:p-S-TASL:IRF5 [endolysosome membrane]
Where:
  SLC15A4:p-S-TASL:IRF5 = complex of SLC15A4:p-S294-TASL, IRF5
Evidence (PubMed): 32433612, 37863876, 37863913, 37527038
Leads to: step 4

Reaction 4: Activated IKBKB phosphorylates IRF5
Inputs: SLC15A4:p-S-TASL:IRF5 [endolysosome membrane]
Outputs: phospho-Irf5 [cytosol] + SLC15A4:p-S294-TASL [endolysosome membrane]
Catalysed by: CHUK:p-S177,S181-IKBKB:IKBKG [cytosol], protein serine/threonine kinase activity (active unit: p-S177,S181-IKBKB (Ikbkb)) (EC 2.7.11.-)
Where:
  phospho-Irf5: with O-phospho-L-serine at 446
  CHUK:p-S177,S181-IKBKB:IKBKG = complex of CHUK, p-S177,S181-IKBKB (Ikbkb), IKBKG
  p-S177,S181-IKBKB (Ikbkb): with O-phospho-L-serine at 177, O-phospho-L-serine at 181
Evidence (PubMed): 25326418, 32433612, 28924041, 35857476, 27521268, 35701499, 26085680, 34795257, 25326420
Leads to: step 5

Reaction 5: Dimerization of p-S446-IRF5
Inputs: 2 phospho-Irf5
Outputs: p-S446-IRF5:p-S446-IRF5
Compartment: cytosol
Where:
  p-S446-IRF5:p-S446-IRF5 = complex of 2 phospho-Irf5
Evidence (PubMed): 18836453, 25326420
Leads to: step 6

Reaction 6: p-S446-IRF5 dimer translocates to the nucleus
Inputs: p-S446-IRF5:p-S446-IRF5 [cytosol]
Outputs: p-S446-IRF5:p-S446-IRF5 [nucleoplasm]
Evidence (PubMed): 18836453

Genes (6): Chuk, Ikbkb, Ikbkg, Irf5, Slc15a4, Tasl